5-phospho-alpha-D-ribose 1-diphosphate biosynthesis in Flavimobilis marinus

Class: Metabolic intermediate biosynthesis. Proteins placed by automatic annotation (unreviewed entries).

Sub-pathway: 5-phospho-alpha-D-ribose 1-diphosphate from D-ribose 5-phosphate (route I)
Step 1 of 1: ribose-phosphate diphosphokinase (EC 2.7.6.1). Genes: prs (SAMN04488035_2686, A0A1I2I6M0)
  D-ribose 5-phosphate + ATP = 5-phospho-alpha-D-ribose 1-diphosphate + AMP + H(+) [RHEA:15609]
